Organism: Scopulibacillus darangshiensis. Proteins placed by automatic annotation (unreviewed entries).

Sub-pathway: NH(3) and pyruvate from L-alanine
Step 1 of 1: alanine dehydrogenase (EC 1.4.1.1). Genes: EV207_104100 (A0A4R2PA11)
  L-alanine + NAD(+) + H2O = pyruvate + NH4(+) + NADH + H(+) [RHEA:18405]

Pathway: L-alanine degradation via dehydrogenase pathway (amino-acid degradation) in Scopulibacillus darangshiensis.
